7,8-dihydroneopterin triphosphate biosynthesis in Phyllobacterium brassicacearum

Class: Cofactor biosynthesis. Proteins placed by automatic annotation (unreviewed entries).

Sub-pathway: 7,8-dihydroneopterin triphosphate from GTP
Step 1 of 1: GTP cyclohydrolase I (EC 3.5.4.16). Genes: folE (CU102_16215, A0A2P7BMS1)
  GTP + H2O = 7,8-dihydroneopterin 3'-triphosphate + formate + H(+) [RHEA:17473]
